EMBL GEMs Candidatus Protochlamydia naegleriophila KNic: Methylglyoxal Metabolism
Organism: Candidatus Protochlamydia naegleriophila KNic
4 reactions and 3 genes.
The model file names no subsystems; reactions are grouped by the subsystem or pathway that their identifiers have in BiGG, VMH, KEGG or MetaCyc, so a group may be only a fragment of its pathway.

1. Methylglyoxal synthase, EC 4.2.3.3
   Dihydroxyacetone phosphate → Methylglyoxal + Phosphate  (cytosol)
   Genes: none (spontaneous)

2. Aldose reductase (methylglyoxal), EC 1.1.1.-
   H+ + Methylglyoxal + NADPH → Acetol + NADP+  (cytosol)
   Genes: WP_059061554.1

3. Lactoylglutathione lyase, EC 4.4.1.5
   Reduced glutathione + Methylglyoxal → (R)-S-Lactoylglutathione  (cytosol)

4. Hydroxyacylglutathione hydrolase, EC 3.1.2.6
   H2O + (R)-S-Lactoylglutathione → Reduced glutathione + H+ + D-Lactate  (cytosol)
   Genes: WP_032124601.1 or WP_059060793.1